Aminosugar metabolism in Anaerococcus lactolyticus ATCC 51172
Subsystem of AGORA2 Anaerococcus lactolyticus ATCC 51172, a genome-scale metabolic model of Anaerococcus lactolyticus ATCC 51172, version 2.01. It holds 8 reactions and 8 genes.

- N-acetyl-D-glucosamine 6-phosphate(2-) + H2O => Acetate + D-Glucosamine 6-phosphate in the cytosol. N-Acetylglucosamine-6-Phosphate Deacetylase (EC 3.5.1.25), encoded by HMPREF0072_RS08660.
- D-Glucosamine 6-phosphate + H2O => D-Fructose 6-phosphate + Ammonium in the cytosol. Glucosamine-6-Phosphate Deaminase (EC 3.5.99.6), encoded by HMPREF0072_RS02020.
- D-Fructose 6-phosphate + L-glutamine => D-Glucosamine 6-phosphate + L-glutamate in the cytosol. Glutamine-Fructose-6-Phosphate Transaminase (EC 2.6.1.16), encoded by HMPREF0072_RS09375 or HMPREF0072_RS05165 or HMPREF0072_RS05750.
- N-Acetyl-D-glucosamine 1-phosphate + H+ + UTP => Diphosphate + UDP-N-acetyl-alpha-D-glucosamine(2-) in the cytosol. UDP-N-Acetylglucosamine Diphosphorylase (EC 2.7.7.23), encoded by HMPREF0072_RS03925 and HMPREF0072_RS03925.
- UDP-N-acetyl-alpha-D-glucosamine(2-) <=> UDP-N-acetyl-D-mannosamine in the cytosol. UDP-N-acetylglucosamine 2-epimerase (EC 5.1.3.14), no gene assigned.
- UDP-N-acetyl-D-mannosamine + Undecaprenyl diphospho N-acetyl-glucosamine <=> N-Acetyl-beta-D-mannosaminyl-1,4-N-acetyl-D- glucosaminyldiphosphoundecaprenol + H+ + UDP in the cytosol. beta-1,4-N-acetylmannosaminyltransferase (EC 2.4.1.187), no gene assigned.
- UDP-N-acetyl-alpha-D-glucosamine(2-) <=> UDP-N-acetyl-D-galactosamine(2-) in the cytosol. UDP-N-Acetylglucosamine 4-Epimerase (EC 5.1.3.7), encoded by HMPREF0072_RS02165.
- Phosphoenolpyruvate + UDP-N-acetyl-alpha-D-glucosamine(2-) <=> phosphate + UDP-N-acetyl-3-O-(1-carboxyvinyl)-D-glucosamine in the cytosol. UDP-N-acetylglucosamine 1-carboxyvinyltransferase (EC 2.5.1.7), encoded by HMPREF0072_RS07595.

Genes: HMPREF0072_RS08660, HMPREF0072_RS02020, HMPREF0072_RS09375, HMPREF0072_RS05165, HMPREF0072_RS05750, HMPREF0072_RS02165, HMPREF0072_RS07595, HMPREF0072_RS03925